Pathway: Sulfur metabolism - Palleronia sp. LCG004
KEGG pathway plcg00920
Organism: Palleronia sp. LCG004 (Prokaryotes > Bacteria > Alphaproteobacteria > Palleronia)
Projected from a reference pathway through KEGG orthologs, so not all of it need apply to this organism.
Class: Metabolism > Energy metabolism

Sulfur is an essential element for life and the metabolism of organic sulfur compounds plays an important role in the global sulfur cycle. Sulfur occurs in various oxidation states ranging from +6 in sulfate to -2 in sulfide (H2S). Sulfate reduction can occur in both an energy consuming assimilatory pathway and an energy producing dissimilatory pathway. The assimilatory pathway, which is found in a wide range of organisms, produces reduced sulfur compounds for the biosynthesis of S-containing amino acids and does not lead to direct excretion of sulfide. In the dissimilatory pathway, which is restricted to obligatory anaerobic bacterial and archaeal lineages, sulfate (or sulfur) is the terminal electron acceptor of the respiratory chain producing large quantities of inorganic sulfide. Both pathways start from the activation of sulfate by reaction with ATP to form adenylyl sulfate (APS). In the assimilatory pathway APS is converted to 3'-phosphoadenylyl sulfate (PAPS) and then reduced to sulfite, and sulfite is further reduced to sulfide by the assimilatory sulfite reductase. In the dissimilatory pathway APS is directly reduced to sulfite, and sulfite is further reduced to sulfide by the dissimilatory sulfite reductase. The capacity for oxidation of sulfur is quite widespread among bacteria and archaea, comprising phototrophs and chemolithoautotrophs. The SOX (sulfur-oxidation) system is a well-known sulfur oxidation pathway and is found in both photosynthetic and non-photosynthetic sulfur-oxidizing bacteria. Green sulfur bacteria and purple sulfur bacteria carry out anoxygenic photosynthesis with reduced sulfur compounds such as sulfide and elemental sulfur, as well as thiosulfate (in some species with the SOX system), as the electron donor for photoautotrophic growth. In some chemolithoautotrophic sulfur oxidizers (such as Thiobacillus denitrificans), it has been suggested that dissimilatory sulfur reduction enzymes operate in the reverse direction, forming a sulfur oxidation pathway from sulfite to APS and then to sulfate.

Cysteine biosynthesis, serine => cysteine (module M00021, complete in this genome):
1) L-Serine => O-Acetyl-L-serine. L-Serine + Acetyl-CoA <=> O-Acetyl-L-serine + CoA (R00586, EC 2.3.1.30). Catalysed by serine O-acetyltransferase: cysE (RVY76_09335), RVY76_18190.
2) O-Acetyl-L-serine + Hydrogen sulfide => L-Cysteine. O-Acetyl-L-serine + Hydrogen sulfide <=> L-Cysteine + Acetate (R00897, EC 2.5.1.47). Catalysed by cysteine synthase: RVY76_08405.

Dimethylsulfoniopropionate (DMSP) degradation, demethylation pathway, DMSP => methanethiol (module M00990, partly present):
1) S,S-Dimethyl-beta-propiothetin => 3-(Methylthio)propanoate. Reaction R10333. No gene is listed for this step.
2) 3-(Methylthio)propanoate => 3-(Methylthio)propanoyl-CoA. Reaction R10820. No gene is listed for this step.
3) 3-(Methylthio)propanoyl-CoA => 3-(Methylthio)acryloyl-CoA. 3-(Methylthio)propanoyl-CoA + Acceptor <=> 3-(Methylthio)acryloyl-CoA + Reduced acceptor (R11130, EC 1.3.99.41). Catalysed by 3-(methylsulfanyl)propanoyl-CoA dehydrogenase: RVY76_02070, RVY76_10470.
4) 3-(Methylthio)acryloyl-CoA => Methanethiol + Acetaldehyde. 3-(Methylthio)acryloyl-CoA + 2 H2O <=> Acetaldehyde + Methanethiol + CoA + CO2 (R10936, EC 4.2.1.155). Catalysed by (methylthio)acryloyl-CoA hydratase: RVY76_09350.

Further reactions:
- Sulfate <=> Adenylyl sulfate. ATP + Sulfate <=> Diphosphate + Adenylyl sulfate (R00529, EC 2.7.7.4). Catalysed by sulfate adenylyltransferase: RVY76_11355.
- 3'-Phosphoadenylyl sulfate => Sulfite. Thioredoxin + 3'-Phosphoadenylyl sulfate <=> Thioredoxin disulfide + Sulfite + Adenosine 3',5'-bisphosphate (R02021, EC 1.8.4.8). Catalysed by phosphoadenosine phosphosulfate reductase: RVY76_05865.
- Sulfite <=> Hydrogen sulfide. Hydrogen sulfide + 3 NADP+ + 3 H2O <=> Sulfite + 3 NADPH + 3 H+ (R00858, EC 1.8.1.2). Catalysed by sulfite reductase (NADPH) hemoprotein beta-component: RVY76_05860.
- 3'-Phosphoadenylyl sulfate => Adenylyl sulfate. 3'-Phosphoadenylyl sulfate + H2O <=> Adenylyl sulfate + Orthophosphate (R00508, EC 3.1.3.7). Catalysed by 3'(2'), 5'-bisphosphate nucleotidase: cysQ (RVY76_13260).
- Sulfite => Sulfate. Sulfite + Oxygen + H2O <=> Sulfate + Hydrogen peroxide (R00533, EC 1.8.3.1). Catalysed by sulfite oxidase: RVY76_10665.
- O-Succinyl-L-homoserine + Hydrogen sulfide => Succinate + L-Homocysteine. O-Succinyl-L-homoserine + Hydrogen sulfide <=> L-Homocysteine + Succinate (R01288, EC 2.5.1.48, 2.5.1.-). Catalysed by cystathionine gamma-synthase: RVY76_05395; O-succinylhomoserine sulfhydrylase: metZ (RVY76_06425).
- Hydrogen sulfide => Polysulfide. n Hydrogen sulfide + n Quinone <=> Polysulfide + n Hydroquinone (R10152, EC 1.8.5.4). Catalysed by sulfide:quinone oxidoreductase: RVY76_15225.
- Thiosulfate => Sulfite. Thiosulfate + Cyanide ion <=> Sulfite + Thiocyanate (R01931, EC 2.8.1.1). Catalysed by thiosulfate/3-mercaptopyruvate sulfurtransferase: sseA (RVY76_13455), RVY76_15740.
- L-Homoserine => O-Succinyl-L-homoserine. Succinyl-CoA + L-Homoserine <=> CoA + O-Succinyl-L-homoserine (R01777, EC 2.3.1.46). Catalysed by homoserine O-succinyltransferase/O-acetyltransferase: metA (RVY76_02790).

Other genes on the map:
- RVY76_00145: ATP-binding cassette domain-containing protein [K02045; EC 7.3.2.3]
- cysT (RVY76_00155): sulfate ABC transporter permease subunit CysT [K02046]
- cysW (RVY76_00150): sulfate ABC transporter permease subunit CysW [K02047]
- cysP (RVY76_00160): thiosulfate ABC transporter substrate-binding protein CysP [K02048]

Modules complete in this genome:
- Cysteine biosynthesis, serine => cysteine (M00021)
